Lipid metabolism > fatty acid biosynthesis > endoplasmic reticulum-localized fatty acid elongase (FAE) system > very long chain fatty acid elongation > catalytic protein (CER2)
Triticum dicoccoides, MapMan bin assignment (PLAZA 5.0)

Identifier: 5.1.6.2.1
Parent bin: Lipid metabolism > fatty acid biosynthesis > endoplasmic reticulum-localized fatty acid elongase (FAE) system > very long chain fatty acid elongation

Genes assigned to this bin (4):
LOC119289304 LOC119294515 LOC119356238 LOC119365406
